Path2Models BMID000000140952: Dioxin degradation
Organism: Desulfotomaculum kuznetsovii (strain DSM 6115 / VKM B-1805 / 17)
4 reactions and 9 genes.
The model assigns no subsystems; reactions are grouped by the KEGG pathway of their KEGG reaction, so a group may be only a fragment of its pathway. Arrows are two-way because the pipeline did not curate directions.

- H2O + 2-Hydroxy-2,4-pentadienoate <-> 4-hydroxy-2-oxopentanoate in the intracellular. R02601 (EC 4.2.1.-, 4.2.1.80), encoded by Desku_0615 or MetaCyc_GHV4_634_MONOMER.
- pyruvate + acetaldehyde <-> 4-hydroxy-2-oxopentanoate in the intracellular. 4-hydroxy-2-oxopentanoate pyruvate-lyase (acetaldehyde-forming) (EC 4.1.3.39), encoded by Desku_0617 or MetaCyc_GHV4_636_MONOMER.
- H(+) + NADH(2-) + acetyl-CoA(4-) <-> CoA + acetaldehyde + NAD(+) in the intracellular. acetaldehyde:NAD+ oxidoreductase (CoA-acetylating) (EC 1.2.1.10), encoded by Desku_0616 or Desku_1273 or MetaCyc_GHV4_635_MONOMER or MetaCyc_GHV4_1303_MONOMER.
- (3E)-2-oxohex-3-enedioate <-> (3E)-2-oxohex-3-enedioate in the intracellular. R03966 (EC 5.3.2.-, 5.3.2.6), encoded by Desku_0023.

Genes: Desku_0617, MetaCyc_GHV4_636_MONOMER, Desku_0615, MetaCyc_GHV4_634_MONOMER, Desku_0023, Desku_0616, Desku_1273, MetaCyc_GHV4_635_MONOMER, MetaCyc_GHV4_1303_MONOMER